L-glutamate biosynthesis via GLT pathway in Neonectria ditissima

Class: Amino-acid biosynthesis. Proteins placed by automatic annotation (unreviewed entries).

Sub-pathway: L-glutamate from 2-oxoglutarate and L-glutamine (NAD(+) route)
Step 1 of 1: glutamate synthase (NADH) (EC 1.4.1.14). Genes: AK830_g6166 (A0A0P7BJ77)
  2 L-glutamate + NAD(+) = L-glutamine + 2-oxoglutarate + NADH + H(+) [RHEA:13753]
